Organism: Eggerthella guodeyinii. Proteins placed by automatic annotation (unreviewed entries).

Member: beta-ketoacyl-[acyl-carrier-protein] synthase III (EC 2.3.1.180). Genes: GJG86_03180 (A0A6N7RKF1)
  malonyl-[ACP] + acetyl-CoA + H(+) = 3-oxobutanoyl-[ACP] + CO2 + CoA [RHEA:12080]
Member: 3-oxoacyl-[acyl-carrier-protein] reductase (EC 1.1.1.100). Genes: fabG (GJG86_14070, A0A6N7RQG4)
  a (3R)-hydroxyacyl-[ACP] + NADP(+) = a 3-oxoacyl-[ACP] + NADPH + H(+) [RHEA:17397]
Member: beta-ketoacyl-[acyl-carrier-protein] synthase I (EC 2.3.1.41); beta-ketoacyl-[acyl-carrier-protein] synthase II (EC 2.3.1.179). Genes: fabF (GJG86_14065, A0A6N7RQY6)
  a fatty acyl-[ACP] + malonyl-[ACP] + H(+) = a 3-oxoacyl-[ACP] + holo-[ACP] + CO2 [RHEA:22836]
  (9Z)-hexadecenoyl-[ACP] + malonyl-[ACP] + H(+) = 3-oxo-(11Z)-octadecenoyl-[ACP] + holo-[ACP] + CO2 [RHEA:55040]
Other members. Genes: accB (GJG86_06675, A0A6N7RM18), accB (GJG86_07890, A0A6N7RM67)

Pathway: fatty acid biosynthesis (lipid metabolism) in Eggerthella guodeyinii.
